Dafachronic acid biosynthesis in Caenorhabditis latens

Class: Steroid hormone biosynthesis. Proteins placed by automatic annotation (unreviewed entries).

Member: cholesterol 7-desaturase (EC 1.14.19.21). Genes: FL83_15514 (A0A261BIB4)
  cholesterol + NADPH + O2 + H(+) = 7-dehydrocholesterol + NADP(+) + 2 H2O [RHEA:45024]
  cholesterol + NADH + O2 + H(+) = 7-dehydrocholesterol + NAD(+) + 2 H2O [RHEA:51644]
Member: cholesterol 7-desaturase (EC 1.14.19.21). Genes: FL83_07745 (A0A261C6K2)
  cholesterol + NADH + O2 + H(+) = 7-dehydrocholesterol + NAD(+) + 2 H2O [RHEA:51644]
  cholesterol + NADPH + O2 + H(+) = 7-dehydrocholesterol + NADP(+) + 2 H2O [RHEA:45024]
